Dimethylallyl diphosphate biosynthesis in Candidatus Neoehrlichia procyonis str. RAC413

Class: Isoprenoid biosynthesis. Proteins placed by automatic annotation (unreviewed entries).

Sub-pathway: dimethylallyl diphosphate from (2E)-4-hydroxy-3-methylbutenyl diphosphate
Step 1 of 1: 4-hydroxy-3-methylbut-2-enyl diphosphate reductase (EC 1.17.7.4). Genes: ispH (NLO413_0346, A0A0F3NPX7)
  isopentenyl diphosphate + 2 oxidized [2Fe-2S]-[ferredoxin] + H2O = (2E)-4-hydroxy-3-methylbut-2-enyl diphosphate + 2 reduced [2Fe-2S]-[ferredoxin] + 2 H(+) [RHEA:24488]
  dimethylallyl diphosphate + 2 oxidized [2Fe-2S]-[ferredoxin] + H2O = (2E)-4-hydroxy-3-methylbut-2-enyl diphosphate + 2 reduced [2Fe-2S]-[ferredoxin] + 2 H(+) [RHEA:24825]
